Selenocysteinyl-tRNA(Sec) biosynthesis in Marinicella litoralis

Class: Aminoacyl-tRNA biosynthesis. Proteins placed by automatic annotation (unreviewed entries).

Sub-pathway: L-seryl-tRNA(Sec) from L-serine and tRNA(Sec)
Step 1 of 1: serine--tRNA ligase (EC 6.1.1.11). Genes: serS (C8D91_2438, A0A4R6XQH9)
  tRNA(Ser) + L-serine + ATP = L-seryl-tRNA(Ser) + AMP + diphosphate + H(+) [RHEA:12292]
  tRNA(Sec) + L-serine + ATP = L-seryl-tRNA(Sec) + AMP + diphosphate + H(+) [RHEA:42580]
